Organism: Vibrio ouci. Proteins placed by automatic annotation (unreviewed entries).

Sub-pathway: iminoaspartate from L-aspartate (oxidase route)
Step 1 of 1: L-aspartate oxidase (EC 1.4.3.16). Genes: ELS82_10240 (A0A4Y8WFR4)
  L-aspartate + O2 = iminosuccinate + H2O2 [RHEA:25876]

Sub-pathway: nicotinate D-ribonucleotide from nicotinate
Step 1 of 1: nicotinate phosphoribosyltransferase (EC 6.3.4.21). Genes: pncB (ELS82_04060, A0A4Y8WJ50)
  5-phospho-alpha-D-ribose 1-diphosphate + nicotinate + ATP + H2O = nicotinate beta-D-ribonucleotide + ADP + phosphate + diphosphate [RHEA:36163]

Sub-pathway: deamido-NAD(+) from nicotinate D-ribonucleotide
Step 1 of 1: nicotinate-nucleotide adenylyltransferase (EC 2.7.7.18). Genes: ELS82_02780 (A0A4Y8WKI4)
  nicotinate beta-D-ribonucleotide + ATP + H(+) = deamido-NAD(+) + diphosphate [RHEA:22860]

Sub-pathway: NAD(+) from deamido-NAD(+) (ammonia route)
Step 1 of 1: NAD(+) synthase (EC 6.3.1.5). Genes: nadE (ELS82_02775, A0A4Y8WKY1)
  deamido-NAD(+) + NH4(+) + ATP = AMP + diphosphate + NAD(+) + H(+) [RHEA:21188]

Sub-pathway: quinolinate from iminoaspartate
Step 1 of 1: quinolinate synthase (EC 2.5.1.72). Genes: nadA (ELS82_04850, A0A4Y8WIX2)
  iminosuccinate + dihydroxyacetone phosphate = quinolinate + phosphate + 2 H2O + H(+) [RHEA:25888]

Not placed at a step:
Other members. Genes: ELS82_11175 (A0A4Y8WGH3)

Pathway: NAD(+) biosynthesis (cofactor biosynthesis) in Vibrio ouci.
